Phenylacetate degradation in Kytococcus aerolatus

Class: Aromatic compound metabolism. Proteins placed by automatic annotation (unreviewed entries).

Member: phenylacetate--CoA ligase (EC 6.2.1.30). Genes: SAMN05445756_1127 (A0A212TEQ7)
  2-phenylacetate + ATP + CoA = phenylacetyl-CoA + AMP + diphosphate [RHEA:20956]
